Pathway: Aminobenzoate degradation - Flavobacterium litorale
KEGG pathway flo00627
Organism: Flavobacterium litorale (Prokaryotes > Bacteria > Bacteroidota > Flavobacterium)
The steps and any description are KEGG's general ones. This genome's genes are matched to them by orthology.
Class: Metabolism > Xenobiotics biodegradation and metabolism

Reactions:
  Anthranilate => Anthraniloyl-CoA. ATP + Anthranilate + CoA <=> AMP + Diphosphate + Anthraniloyl-CoA (R00982, EC 6.2.1.32). Catalysed by 2-aminobenzoate-CoA ligase: K1I41_09590.
  Anthraniloyl-CoA => 2-Amino-5-oxocyclohex-1-enecarbonyl-CoA. Anthraniloyl-CoA + Oxygen + 2 NADH + 2 H+ <=> 2-Amino-5-oxocyclohex-1-enecarbonyl-CoA + H2O + 2 NAD+ (R03998, EC 1.14.13.40). Catalysed by anthraniloyl-CoA monooxygenase: K1I41_09600.
  Anthraniloyl-CoA => 2-Amino-5-oxocyclohex-1-enecarbonyl-CoA. Anthraniloyl-CoA + Oxygen + 2 NADPH + 2 H+ <=> 2-Amino-5-oxocyclohex-1-enecarbonyl-CoA + H2O + 2 NADP+ (R03999, EC 1.14.13.40). Catalysed by anthraniloyl-CoA monooxygenase: K1I41_09600.
  Benzonitrile => Benzoate. Benzonitrile + 2 H2O <=> Benzoate + Ammonia (R05591, EC 3.5.5.1). Catalysed by nitrilase: K1I41_09580.
